Organism: Asparagus officinalis. Proteins placed by automatic annotation (unreviewed entries).

Member: glutamate synthase (NADH) (EC 1.4.1.14). Genes: A4U43_C05F28330 (A0A5P1EZF2)
  2 L-glutamate + NAD(+) = L-glutamine + 2-oxoglutarate + NADH + H(+) [RHEA:13753]
Other members. Genes: A4U43_C07F16770 (A0A5P1ECH8)

Pathway: nitrogen metabolism (energy metabolism) in Asparagus officinalis.
